Buchnera aphidicola (Aphis gossypii) KR
=======================================

Carbohydrate-active enzymes of this genome, by CAZy family (locus or protein name [GenBank protein]).
Taxonomy ID: 98785
Lineage: cellular organisms; Bacteria; Pseudomonadati; Pseudomonadota; Gammaproteobacteria; Enterobacterales; Erwiniaceae; Buchnera; Buchnera aphidicola
Glycoside Hydrolases (GH) in 1 proteins; GlycosylTransferases (GT) in 3 proteins; Carbohydrate-Binding Modules (CBM) in 1 proteins

GH23 (1): HWH54_01555 [UPT14911.1]
GT28 (1): HWH54_01315 (MurG) [UPT14586.1]
GT51 (1): HWH54_01235 (fragment) [UPT14574.1]
GT119 (1): HWH54_01320 (FtsW) [UPT14907.1]
CBM50 (1): HWH54_02320 [UPT14758.1]